# Phenylalanine, tyrosine and tryptophan biosynthesis - Neisseria dentiae
KEGG pathway ndn00400
Organism: Neisseria dentiae (Prokaryotes > Bacteria > Betaproteobacteria > Neisseria)
The steps and any description are KEGG's general ones. This genome's genes are matched to them by orthology.
Class: Metabolism > Amino acid metabolism

Shikimate pathway, phosphoenolpyruvate + erythrose-4P => chorismate (module M00022, complete in this genome)
(1) Phosphoenolpyruvate + D-Erythrose 4-phosphate => 2-Dehydro-3-deoxy-D-arabino-heptonate 7-phosphate. Phosphoenolpyruvate + D-Erythrose 4-phosphate + H2O <=> 2-Dehydro-3-deoxy-D-arabino-heptonate 7-phosphate + Orthophosphate (R01826, EC 2.5.1.54). Catalysed by 3-deoxy-7-phosphoheptulonate synthase: aroG (H3L92_00545).
(2) 2-Dehydro-3-deoxy-D-arabino-heptonate 7-phosphate => 3-Dehydroquinate. 2-Dehydro-3-deoxy-D-arabino-heptonate 7-phosphate <=> 3-Dehydroquinate + Orthophosphate (R03083, EC 4.2.3.4). Catalysed by 3-dehydroquinate synthase: aroB (H3L92_09970).
(3) 3-Dehydroquinate <=> 3-Dehydroshikimate. 3-Dehydroquinate <=> 3-Dehydroshikimate + H2O (R03084, EC 4.2.1.10). Catalysed by 3-dehydroquinate dehydratase I: H3L92_05300.
(4) 3-Dehydroshikimate <=> Shikimate. Shikimate + NADP+ <=> 3-Dehydroshikimate + NADPH + H+ (R02413, EC 1.1.1.25). Catalysed by shikimate dehydrogenase: aroE (H3L92_10310).
(5) Shikimate => Shikimate 3-phosphate. ATP + Shikimate <=> ADP + Shikimate 3-phosphate (R02412, EC 2.7.1.71). Catalysed by shikimate kinase: H3L92_09965.
(6) Shikimate 3-phosphate <=> 5-O-(1-Carboxyvinyl)-3-phosphoshikimate. Phosphoenolpyruvate + Shikimate 3-phosphate <=> Orthophosphate + 5-O-(1-Carboxyvinyl)-3-phosphoshikimate (R03460, EC 2.5.1.19). Catalysed by 3-phosphoshikimate 1-carboxyvinyltransferase: aroA (H3L92_04535).
(7) 5-O-(1-Carboxyvinyl)-3-phosphoshikimate => Chorismate. 5-O-(1-Carboxyvinyl)-3-phosphoshikimate <=> Chorismate + Orthophosphate (R01714, EC 4.2.3.5). Catalysed by chorismate synthase: aroC (H3L92_07430).

Tryptophan biosynthesis, chorismate => tryptophan (module M00023, complete in this genome)
(1) Chorismate => Anthranilate. Chorismate + Ammonia <=> Anthranilate + Pyruvate + H2O (R00985, EC 4.1.3.27). Catalysed by anthranilate synthase component I: H3L92_02285; anthranilate synthase component II: H3L92_02545. Alternatively: Chorismate + L-Glutamine <=> Anthranilate + Pyruvate + L-Glutamate (R00986, EC 4.1.3.27). Catalysed by anthranilate synthase component I: H3L92_02285; anthranilate synthase component II: H3L92_02545.
(2) Anthranilate <=> N-(5-Phospho-D-ribosyl)anthranilate. N-(5-Phospho-D-ribosyl)anthranilate + Diphosphate <=> Anthranilate + 5-Phospho-alpha-D-ribose 1-diphosphate (R01073, EC 2.4.2.18). Catalysed by anthranilate phosphoribosyltransferase: trpD (H3L92_02540).
(3) N-(5-Phospho-D-ribosyl)anthranilate <=> 1-(2-Carboxyphenylamino)-1-deoxy-D-ribulose 5-phosphate (R03509, EC 5.3.1.24). Catalysed by phosphoribosylanthranilate isomerase: H3L92_08270.
(4) 1-(2-Carboxyphenylamino)-1-deoxy-D-ribulose 5-phosphate <=> Indoleglycerol phosphate. 1-(2-Carboxyphenylamino)-1-deoxy-D-ribulose 5-phosphate <=> Indoleglycerol phosphate + CO2 + H2O (R03508, EC 4.1.1.48). Catalysed by indole-3-glycerol phosphate synthase: trpC (H3L92_10470).
(5) Indoleglycerol phosphate <=> L-Tryptophan. L-Serine + Indoleglycerol phosphate <=> L-Tryptophan + D-Glyceraldehyde 3-phosphate + H2O (R02722, EC 4.2.1.20). Catalysed by tryptophan synthase alpha chain: H3L92_02535; tryptophan synthase beta chain: trpB (H3L92_07410), trpB (H3L92_08265).

Phenylalanine biosynthesis, chorismate => phenylpyruvate => phenylalanine (module M00024, complete in this genome)
(1) Chorismate <=> Prephenate (R01715, EC 5.4.99.5). Catalysed by chorismate mutase / prephenate dehydratase: pheA (H3L92_00165).
(2) Prephenate => Phenylpyruvate. Prephenate <=> Phenylpyruvate + H2O + CO2 (R01373, EC 4.2.1.51). Catalysed by chorismate mutase / prephenate dehydratase: pheA.
(3) Phenylpyruvate <=> L-Phenylalanine. L-Phenylalanine + 2-Oxoglutarate <=> Phenylpyruvate + L-Glutamate (R00694, EC 2.6.1.1, 2.6.1.57, 2.6.1.9). Catalysed by aspartate aminotransferase: H3L92_07180; histidinol-phosphate aminotransferase: H3L92_06485; aromatic-amino-acid transaminase: H3L92_03945.

Tyrosine biosynthesis, chorismate => HPP => tyrosine (module M00025, complete in this genome)
(1) Chorismate <=> Prephenate. Reaction R01715 (pheA), as in step 1 of module M00024.
(2) Prephenate <=> 3-(4-Hydroxyphenyl)pyruvate. Prephenate + NAD+ <=> 3-(4-Hydroxyphenyl)pyruvate + CO2 + NADH + H+ (R01728, EC 1.3.1.12). Catalysed by prephenate dehydrogenase: H3L92_07865.
(3) 3-(4-Hydroxyphenyl)pyruvate <=> L-Tyrosine. L-Tyrosine + 2-Oxoglutarate <=> 3-(4-Hydroxyphenyl)pyruvate + L-Glutamate (R00734, EC 2.6.1.1, 2.6.1.57, 2.6.1.9). Catalysed by aspartate aminotransferase: H3L92_07180; histidinol-phosphate aminotransferase: H3L92_06485; aromatic-amino-acid transaminase: H3L92_03945.

Further reactions
Prephenate => L-Arogenate. Oxaloacetate + L-Arogenate <=> L-Aspartate + Prephenate (R01731, EC 2.6.1.57). Catalysed by aromatic-amino-acid transaminase: H3L92_03945.
L-Arogenate => L-Phenylalanine. L-Arogenate <=> L-Phenylalanine + H2O + CO2 (R00691, EC 4.2.1.51). Catalysed by chorismate mutase / prephenate dehydratase: pheA.
Indoleglycerol phosphate <=> Indole. Indoleglycerol phosphate <=> Indole + D-Glyceraldehyde 3-phosphate (R02340, EC 4.2.1.20). Catalysed by tryptophan synthase alpha chain: H3L92_02535; tryptophan synthase beta chain: trpB.
Indole => L-Tryptophan. L-Serine + Indole <=> L-Tryptophan + H2O (R00674, EC 4.2.1.20). Catalysed by tryptophan synthase alpha chain: H3L92_02535; tryptophan synthase beta chain: trpB.

Compounds on the reference map, across all species
Phosphoenolpyruvate; L-Tryptophan; L-Phenylalanine; L-Tyrosine; Anthranilate; 5-Phospho-alpha-D-ribose 1-diphosphate; Phenylpyruvate; 3,4-Dihydroxybenzoate; Chorismate; Prephenate; D-Erythrose 4-phosphate; Quinate; D-Fructose 1,6-bisphosphate; L-Aspartate 4-semialdehyde; Indole; Shikimate; 3-Hydroxybenzoate; L-Arogenate; 3-Dehydroquinate; D-Fructose 1-phosphate; 3-(4-Hydroxyphenyl)pyruvate; 5-O-(1-Carboxyvinyl)-3-phosphoshikimate; 1-(2-Carboxyphenylamino)-1-deoxy-D-ribulose 5-phosphate; 3-Dehydroshikimate; Shikimate 3-phosphate; Indoleglycerol phosphate; N-(5-Phospho-D-ribosyl)anthranilate; 2-Dehydro-3-deoxy-D-arabino-heptonate 7-phosphate; 6-Deoxy-5-ketofructose 1-phosphate; 2-Amino-3,7-dideoxy-D-threo-hept-6-ulosonic acid; L-Homophenylalanine; 2-Oxo-4-phenylbutyric acid; 2-Benzylmalic acid; 3-Benzylmalic acid; (4R,5R)-4,5-Dihydroxycyclohexa-1(6),2-diene-1-carboxylate

Modules complete in this genome
Shikimate pathway, phosphoenolpyruvate + erythrose-4P => chorismate (M00022)
Tryptophan biosynthesis, chorismate => tryptophan (M00023)
Phenylalanine biosynthesis, chorismate => phenylpyruvate => phenylalanine (M00024)
Tyrosine biosynthesis, chorismate => HPP => tyrosine (M00025)

Related pathways
Glycolysis / Gluconeogenesis; Pentose phosphate pathway; Ubiquinone and other terpenoid-quinone biosynthesis; Tyrosine metabolism; Phenylalanine metabolism; Benzoate degradation; Tryptophan metabolism; Carbon fixation by Calvin cycle; Folate biosynthesis
